LPS lipid A biosynthesis in Amycolatopsis alba DSM 44262

Class: Bacterial outer membrane biogenesis. Proteins placed by automatic annotation (unreviewed entries).

Member: glucosamine-1-phosphate N-acetyltransferase (EC 2.3.1.157); UDP-N-acetylglucosamine diphosphorylase (EC 2.7.7.23). Genes: glmU (CFP75_06320, A0A229S4J8)
  alpha-D-glucosamine 1-phosphate + acetyl-CoA = N-acetyl-alpha-D-glucosamine 1-phosphate + CoA + H(+) [RHEA:13725]
  N-acetyl-alpha-D-glucosamine 1-phosphate + UTP + H(+) = UDP-N-acetyl-alpha-D-glucosamine + diphosphate [RHEA:13509]
